Organism: Triticum turgidum
Source: MapMan bin assignment (PLAZA 5.0)

Genes assigned to this bin (5):
TRITD2Bv1G164270, TRITD2Bv1G164330, TRITD4Av1G062680, TRITD2Av1G201150, TRITD2Av1G200980

MapMan bin: Chromatin organisation > DNA methylation > RNA-directed DNA methylation (RdDM) pathway > ssRNA polymerase (RDR2)
Identifier: 12.5.1.9
Parent bin: Chromatin organisation > DNA methylation > RNA-directed DNA methylation (RdDM) pathway
